Lipid metabolism > phytosterol metabolism > phytosterol esterification
Glycine max, MapMan bin assignment (MapMan store resource 533)

Identifier: 5.5.4
Parent bin: Lipid metabolism > phytosterol metabolism
Child terms with annotated genes: Lipid metabolism > phytosterol metabolism > phytosterol esterification > phospholipid:sterol acyltransferase (2); Lipid metabolism > phytosterol metabolism > phytosterol esterification > acyl-CoA:cholesterol acyltransferase (14)

Lipid metabolism > phytosterol metabolism > phytosterol esterification > phospholipid:sterol acyltransferase (2):
- LOC100783649 (phospholipid--sterol O-acyltransferase)
- glyma.19g166800

Lipid metabolism > phytosterol metabolism > phytosterol esterification > acyl-CoA:cholesterol acyltransferase (14):
- LOC102667540 (probable long-chain-alcohol O-fatty-acyltransferase 1)
- LOC106796861 (probable long-chain-alcohol O-fatty-acyltransferase 1)
- LOC100803390 (acyl-CoA--sterol O-acyltransferase 1)
- LOC100810122 (probable long-chain-alcohol O-fatty-acyltransferase 1)
- LOC100815465 (acyl-CoA--sterol O-acyltransferase 1-like)
- glyma.18g088100
- LOC100777374 (acyl-CoA--sterol O-acyltransferase 1)
- LOC100809798 (membrane bound O-acyl transferase domain-containing protein)
- glyma.18g088800
- LOC100812146 (probable long-chain-alcohol O-fatty-acyltransferase 1)
- LOC100810651 (probable long-chain-alcohol O-fatty-acyltransferase 1)
- glyma.18g083300
- LOC100808398 (probable long-chain-alcohol O-fatty-acyltransferase 7)
- LOC100806796 (probable long-chain-alcohol O-fatty-acyltransferase 1)
